Organism: Drosophila simulans. Proteins placed by automatic annotation (unreviewed entries).

Sub-pathway: coproporphyrinogen-III from 5-aminolevulinate
Step 1 of 4: porphobilinogen synthase (EC 4.2.1.24). Genes: Dsim\GD12734 (Dsim_GD12734, B4QR82)
  2 5-aminolevulinate = porphobilinogen + 2 H2O + H(+) [RHEA:24064]
Step 3 of 4: uroporphyrinogen-III synthase (EC 4.2.1.75). Genes: Dsim\GD19046 (Dsim_GD19046, B4QXV1)
  hydroxymethylbilane = uroporphyrinogen III + H2O [RHEA:18965]
Step 4 of 4: uroporphyrinogen decarboxylase (EC 4.1.1.37). Genes: Dsim\GD10665 (Dsim_GD10665, B4QHA7)
  uroporphyrinogen III + 4 H(+) = coproporphyrinogen III + 4 CO2 [RHEA:19865]

Sub-pathway: protoporphyrin-IX from protoporphyrinogen-IX
Step 1 of 1: protoporphyrinogen oxidase (EC 1.3.3.4). Genes: Dsim\GD18277 (Dsim_GD18277, B4QTQ6)
  protoporphyrinogen IX + 3 O2 = protoporphyrin IX + 3 H2O2 [RHEA:25576]

Not placed at a step:
Other members. Genes: Dsim\GD23442 (Dsim_GD23442, B4Q5A5), Dsim\GD13613 (Dsim_GD13613, B4QM08)

Pathway: protoporphyrin-IX biosynthesis (porphyrin-containing compound metabolism) in Drosophila simulans.
